Protein glycosylation in Streptomonospora litoralis

Class: Protein modification. Proteins placed by automatic annotation (unreviewed entries).

Other members. Genes: pmt (EKD16_20445, A0A4P6Q6B0)
